Pyridoxal 5'-phosphate salvage in Chryseobacterium mucoviscidosis

Class: Cofactor metabolism. Proteins placed by automatic annotation (unreviewed entries).

Sub-pathway: pyridoxal 5'-phosphate from pyridoxine 5'-phosphate
Step 1 of 1: pyridoxal 5'-phosphate synthase (EC 1.4.3.5). Genes: pdxH (B0E34_00885, A0A202CGA0)
  pyridoxine 5'-phosphate + O2 = pyridoxal 5'-phosphate + H2O2 [RHEA:15149]
  pyridoxamine 5'-phosphate + O2 + H2O = pyridoxal 5'-phosphate + H2O2 + NH4(+) [RHEA:15817]
